Phenylalanine metabolism - Brachyspira hampsonii
KEGG pathway bhp00360
Organism: Brachyspira hampsonii (Prokaryotes > Bacteria > Spirochaetota > Brachyspira)
Projected from a reference pathway through KEGG orthologs, so not all of it need apply to this organism.
Class: Metabolism > Amino acid metabolism

Reactions
  (3S)-3-Hydroxyadipyl-CoA => 3-Oxoadipyl-CoA. (3S)-3-Hydroxyadipyl-CoA + NAD+ <=> 3-Oxoadipyl-CoA + NADH + H+ (R06941, EC 1.1.1.157). Catalysed by 3-hydroxybutyryl-CoA dehydrogenase: BHAMNSH16_12655.
  Phenylpyruvate <=> L-Phenylalanine. L-Phenylalanine + 2-Oxoglutarate <=> Phenylpyruvate + L-Glutamate (R00694, EC 2.6.1.1, 2.6.1.9). Catalysed by aspartate aminotransferase: BHAMNSH16_02695, BHAMNSH16_02700; histidinol-phosphate aminotransferase: BHAMNSH16_06550, BHAMNSH16_08970.
